Carbohydrate-active enzymes of one genome, by CAZy family (locus or protein name [GenBank protein]).
Glycoside Hydrolases (GH) in 41 proteins; GlycosylTransferases (GT) in 65 proteins; Carbohydrate Esterases (CE) in 18 proteins; Carbohydrate-Binding Modules (CBM) in 4 proteins

GH1
  ACN27E_22360 [XQV65283.1]
GH3
  ACN27E_16125 [XQV64151.1]
GH4
  ACN27E_04775 [XQV66775.1]
GH5
  ACN27E_17370 [XQV64377.1]
  ACN27E_17260 [XQV68443.1]
GH6
  ACN27E_14905 [XQV63927.1]
  ACN27E_17355 [XQV64374.1]
GH13
  ACN27E_06105 (TreY) [XQV67017.1]
  ACN27E_04140 [XQV68251.1]
  ACN27E_00910 [XQV66088.1]
  ACN27E_15880 (TreS) [XQV64105.1]
  ACN27E_25695 [XQV65894.1]
  ACN27E_21625 [XQV65154.1]
GH15
  ACN27E_15320 [XQV64003.1]
  ACN27E_16975 [XQV64307.1]
  ACN27E_02130 [XQV66301.1]
GH16
  ACN27E_15525 [XQV64039.1]
  ACN27E_25075 [XQV65786.1]
GH23
  ACN27E_10225 [XQV67755.1]
GH57
  ACN27E_09555 [XQV67643.1]
GH63
  ACN27E_18015 (GgH) [XQV64497.1]
GH65
  ACN27E_11955 [XQV68074.1]
GH76
  ACN27E_15190 [XQV63979.1]
GH77
  ACN27E_17270 (MalQ) [XQV64361.1]
  ACN27E_03780 (MalQ) [XQV66596.1]
GH114
  ACN27E_18415 [XQV64569.1]
GH178
  ACN27E_19105 [XQV64696.1]
GH183
  ACN27E_20115 [XQV68479.1]
  ACN27E_04610 [XQV66743.1]
GHnc
  ACN27E_00690 [XQV66050.1]
  ACN27E_24855 [XQV65745.1]
  ACN27E_01125 [XQV66126.1]
  ACN27E_10200 [XQV67751.1]
  ACN27E_10230 [XQV67756.1]
  ACN27E_23410 [XQV65477.1]
  ACN27E_17525 [XQV64407.1]
  ACN27E_23290 [XQV65456.1]
GT1
  ACN27E_08140 [XQV67387.1]
  ACN27E_01070 [XQV66117.1]
  ACN27E_03580 [XQV66559.1]
  ACN27E_03635 [XQV66569.1]
  ACN27E_03605 [XQV66563.1]
  ACN27E_03610 [XQV66564.1]
  ACN27E_03540 [XQV66551.1]
  ACN27E_06250 [XQV67043.1]
GT2
  ACN27E_14915 [XQV63929.1]
  ACN27E_19600 [XQV64788.1]
  ACN27E_11140 [XQV67924.1]
  ACN27E_14880 [XQV63922.1]
  ACN27E_25275 [XQV65824.1]
  ACN27E_05465 [XQV66905.1]
  ACN27E_16770 [XQV64270.1]
  ACN27E_11335 [XQV67960.1]
  ACN27E_25040 [XQV65779.1]
  ACN27E_04680 [XQV66757.1]
  ACN27E_06225 [XQV67038.1]
  ACN27E_12570 (MftF) [XQV68190.1]
  ACN27E_12905 [XQV63553.1]
  ACN27E_12920 [XQV63556.1]
  ACN27E_11345 [XQV67962.1]
  ACN27E_19475 [XQV64767.1]
  ACN27E_25030 [XQV68545.1]
  ACN27E_14035 [XQV63766.1]
GT4
  ACN27E_16750 [XQV64266.1]
  ACN27E_14280 (MshA) [XQV63810.1]
  ACN27E_13845 [XQV63731.1]
  ACN27E_11350 [XQV67963.1]
  ACN27E_04230 [XQV68255.1]
  ACN27E_19095 [XQV64694.1]
  ACN27E_02465 [XQV66364.1]
  ACN27E_12900 [XQV63552.1]
  ACN27E_16160 [XQV64157.1]
  ACN27E_25055 [XQV65782.1]
  ACN27E_14895 [XQV63925.1]
  ACN27E_24785 (GlgA) [XQV65733.1]
  ACN27E_09560 [XQV67644.1]
  ACN27E_07295 [XQV67233.1]
  ACN27E_25065 [XQV65784.1]
GT9
  ACN27E_11310 [XQV67955.1]
  ACN27E_11330 [XQV67959.1]
GT20
  ACN27E_21570 [XQV65144.1]
GT28
  ACN27E_02600 (MurG) [XQV66387.1]
GT35
  ACN27E_25700 (GlgP) [XQV65895.1]
GT39
  ACN27E_23255 [XQV65449.1]
GT51
  ACN27E_20390 (Pona2) [XQV64930.1]
  ACN27E_17960 [XQV68455.1]
GT53
  ACN27E_19540 [XQV64778.1]
  ACN27E_19550 [XQV64780.1]
  ACN27E_19545 [XQV64779.1]
GT81
  ACN27E_24765 [XQV65730.1]
GT83
  ACN27E_03000 [XQV66456.1]
GT85
  ACN27E_19555 [XQV68471.1]
GT87
  ACN27E_02500 [XQV66371.1]
  ACN27E_24565 (fragment) [XQV68536.1]
GT89
  ACN27E_19490 (ZomB) [XQV64770.1]
GT119
  ACN27E_02595 (FtsW) [XQV66386.1]
  ACN27E_18280 [XQV64546.1]
GTnc
  ACN27E_16765 [XQV64269.1]
  ACN27E_13940 [XQV63748.1]
  ACN27E_07680 (AftC) [XQV67302.1]
  ACN27E_16745 [XQV64265.1]
  ACN27E_11355 [XQV67964.1]
CE1
  ACN27E_04130 [XQV66660.1]
  ACN27E_19495 [XQV64771.1]
  ACN27E_10325 [XQV67771.1]
  ACN27E_23785 [XQV65548.1]
  ACN27E_19500 [XQV68469.1]
  ACN27E_09735 [XQV67671.1]
CE4
  ACN27E_08760 (PuuE) [XQV67502.1]
CE5
  ACN27E_17345 [XQV64373.1]
  ACN27E_19680 [XQV64801.1]
  ACN27E_17830 [XQV68454.1]
  ACN27E_12205 [XQV68386.1]
  ACN27E_16325 [XQV64187.1]
  ACN27E_10240 [XQV68356.1]
  ACN27E_17340 [XQV64372.1]
  ACN27E_12200 [XQV68118.1]
CE9
  ACN27E_13615 (NagA) [XQV63686.1]
CE14
  ACN27E_24640 (MshB) [XQV65707.1]
  ACN27E_23945 (McA) [XQV65580.1]
CBM48+GH13
  ACN27E_06100 (GlgX) [XQV67016.1]
  ACN27E_19030 (GlgX) [XQV64682.1]
  ACN27E_25690 (GlgB) [XQV65893.1]
  ACN27E_06110 (TreZ) [XQV67018.1]

Together, these records describe Mycobacterium sp. WMMD1722.